MapMan bin: Lipid metabolism > glycerolipid biosynthesis > phosphatidylcholine > aminoalcohol phosphotransferase
Species: Erigeron canadensis
Database: MapMan bin assignment (PLAZA 5.0)
Identifier: 5.2.5.4
Parent bin: Lipid metabolism > glycerolipid biosynthesis > phosphatidylcholine

Genes assigned to this bin (3):
- ECA233G5252
- ECA238G1707
- ECA232G3768
